S-adenosylmethioninamine biosynthesis in Sphaerulina musiva SO2202

Class: Amine and polyamine biosynthesis. Proteins placed by automatic annotation (unreviewed entries).

Other members. Genes: SEPMUDRAFT_149598 (N1QEX6)
